A KEGG organism pathway
Organism: Alistipes communis (Prokaryotes > Bacteria > Bacteroidota > Alistipes)
Projected from a reference pathway through KEGG orthologs, so not all of it need apply to this organism.

## Reaction sequence 1
1. Pyruvate => (S)-2-Acetolactate. (S)-2-Acetolactate + CO2 <=> 2 Pyruvate (R00226, EC 2.2.1.6). Catalysed by acetolactate synthase I/II/III large subunit: ilvB (A5CBH24_18160); acetolactate synthase I/III small subunit: ilvH (A5CBH24_18150).
2. (S)-2-Acetolactate <=> 3-Hydroxy-3-methyl-2-oxobutanoic acid (R05071, EC 1.1.1.86). Catalysed by ketol-acid reductoisomerase: A5CBH24_18140.
3. 3-Hydroxy-3-methyl-2-oxobutanoic acid <=> (R)-2,3-Dihydroxy-3-methylbutanoate. (R)-2,3-Dihydroxy-3-methylbutanoate + NADP+ <=> 3-Hydroxy-3-methyl-2-oxobutanoic acid + NADPH + H+ (R04440, EC 1.1.1.86). Catalysed by ketol-acid reductoisomerase: A5CBH24_18140.
- Alternative to steps 2-3: (S)-2-Acetolactate => (R)-2,3-Dihydroxy-3-methylbutanoate. (R)-2,3-Dihydroxy-3-methylbutanoate + NADP+ <=> (S)-2-Acetolactate + NADPH + H+ (R04439, EC 1.1.1.86). Catalysed by ketol-acid reductoisomerase: A5CBH24_18140.
4. (R)-2,3-Dihydroxy-3-methylbutanoate => 3-Methyl-2-oxobutanoic acid. (R)-2,3-Dihydroxy-3-methylbutanoate <=> 3-Methyl-2-oxobutanoic acid + H2O (R04441, EC 4.2.1.9). Catalysed by dihydroxy-acid dehydratase: ilvD (A5CBH24_18170).
5. 3-Methyl-2-oxobutanoic acid => L-Valine. L-Valine + 2-Oxoglutarate <=> 3-Methyl-2-oxobutanoic acid + L-Glutamate (R01214, EC 2.6.1.42). Catalysed by branched-chain amino acid aminotransferase: A5CBH24_11140.
6. New starting compound: 2-Oxobutanoate => (S)-2-Aceto-2-hydroxybutanoate. Pyruvate + 2-Oxobutanoate <=> (S)-2-Aceto-2-hydroxybutanoate + CO2 (R08648, EC 2.2.1.6). Catalysed by acetolactate synthase I/II/III large subunit: ilvB; acetolactate synthase I/III small subunit: ilvH.
7. (S)-2-Aceto-2-hydroxybutanoate <=> (R)-3-Hydroxy-3-methyl-2-oxopentanoate (R05069, EC 1.1.1.86). Catalysed by ketol-acid reductoisomerase: A5CBH24_18140.
8. (R)-3-Hydroxy-3-methyl-2-oxopentanoate <=> (R)-2,3-Dihydroxy-3-methylpentanoate. (R)-2,3-Dihydroxy-3-methylpentanoate + NADP+ <=> (R)-3-Hydroxy-3-methyl-2-oxopentanoate + NADPH + H+ (R05068, EC 1.1.1.86). Catalysed by ketol-acid reductoisomerase: A5CBH24_18140.
9. (R)-2,3-Dihydroxy-3-methylpentanoate => (S)-3-Methyl-2-oxopentanoic acid. (R)-2,3-Dihydroxy-3-methylpentanoate <=> (S)-3-Methyl-2-oxopentanoic acid + H2O (R05070, EC 4.2.1.9). Catalysed by dihydroxy-acid dehydratase: ilvD.
10. (S)-3-Methyl-2-oxopentanoic acid => L-Isoleucine. L-Isoleucine + 2-Oxoglutarate <=> (S)-3-Methyl-2-oxopentanoic acid + L-Glutamate (R02199, EC 2.6.1.42). Catalysed by branched-chain amino acid aminotransferase: A5CBH24_11140.

## Reaction sequence 2
1. 3-Methyl-2-oxobutanoic acid + Acetyl-CoA => alpha-Isopropylmalate. alpha-Isopropylmalate + CoA <=> Acetyl-CoA + 3-Methyl-2-oxobutanoic acid + H2O (R01213, EC 2.3.3.13). Catalysed by 2-isopropylmalate synthase: leuA (A5CBH24_18210).
2. alpha-Isopropylmalate <=> (2R,3S)-3-Isopropylmalate. alpha-Isopropylmalate <=> 2-Isopropylmaleate + H2O (R03968, EC 4.2.1.33). Catalysed by 3-isopropylmalate/(R)-2-methylmalate dehydratase large subunit: leuC (A5CBH24_18200); 3-isopropylmalate/(R)-2-methylmalate dehydratase small subunit: A5CBH24_18190. Then: (2R,3S)-3-Isopropylmalate <=> 2-Isopropylmaleate + H2O (R04001, EC 4.2.1.33). Catalysed by 3-isopropylmalate/(R)-2-methylmalate dehydratase large subunit: leuC; 3-isopropylmalate/(R)-2-methylmalate dehydratase small subunit: A5CBH24_18190.
3. (2R,3S)-3-Isopropylmalate => 4-Methyl-2-oxopentanoate. (2R,3S)-3-Isopropylmalate + NAD+ <=> (2S)-2-Isopropyl-3-oxosuccinate + NADH + H+ (R04426, EC 1.1.1.85). Catalysed by 3-isopropylmalate dehydrogenase: leuB (A5CBH24_18180). Then: 4-Methyl-2-oxopentanoate + CO2 <=> (2S)-2-Isopropyl-3-oxosuccinate (R01652). Non-enzymatic.

## Reaction sequence 3 (genes listed for only part of it)
1. Pyruvate => (R)-2-Methylmalate. Reaction R07399. No gene is listed for this step.
2. (R)-2-Methylmalate => 2-Methylmaleate. (R)-2-Methylmalate <=> 2-Methylmaleate + H2O (R03896, EC 4.2.1.35). Catalysed by 3-isopropylmalate/(R)-2-methylmalate dehydratase large subunit: leuC; 3-isopropylmalate/(R)-2-methylmalate dehydratase small subunit: A5CBH24_18190.
3. 2-Methylmaleate => D-erythro-3-Methylmalate. 2-Methylmaleate + H2O <=> D-erythro-3-Methylmalate (R03898, EC 4.2.1.35). Catalysed by 3-isopropylmalate/(R)-2-methylmalate dehydratase large subunit: leuC; 3-isopropylmalate/(R)-2-methylmalate dehydratase small subunit: A5CBH24_18190.
4. D-erythro-3-Methylmalate => 2-Oxobutanoate. 2-Oxobutanoate + CO2 + NADH + H+ <=> D-erythro-3-Methylmalate + NAD+ (R00994, EC 1.1.1.85). Catalysed by 3-isopropylmalate dehydrogenase: leuB.

## Further reactions
- L-Leucine <=> 4-Methyl-2-oxopentanoate. L-Leucine + 2-Oxoglutarate <=> 4-Methyl-2-oxopentanoate + L-Glutamate (R01090, EC 2.6.1.42). Catalysed by branched-chain amino acid aminotransferase: A5CBH24_11140.

The pathway described above: Valine, leucine and isoleucine biosynthesis - Alistipes communis
KEGG pathway acou00290
Class: Metabolism > Amino acid metabolism

## Modules complete in this genome
- Valine/isoleucine biosynthesis, pyruvate => valine / 2-oxobutanoate => isoleucine (M00019)
- Leucine biosynthesis, 2-oxoisovalerate => 2-oxoisocaproate (M00432)
